Organism: Secale cereale
Source: MapMan bin assignment (PLAZA 5.0)

Genes assigned to this bin (4):
GWHGASIY026866, GWHGASIY015493, GWHGASIY004925, GWHGASIY026249

MapMan bin: RNA processing > pre-mRNA splicing > U2-type-intron-specific major spliceosome > U2 small nuclear ribonucleoprotein particle (snRNP) > U2AF pre-RNA splicing auxiliary factor heterodimer > small subunit U2AF1/U2AF35
Identifier: 16.2.1.2.11.1
Parent bin: RNA processing > pre-mRNA splicing > U2-type-intron-specific major spliceosome > U2 small nuclear ribonucleoprotein particle (snRNP) > U2AF pre-RNA splicing auxiliary factor heterodimer
